Organism: Aromatoleum tolulyticum. Proteins placed by automatic annotation (unreviewed entries).

Sub-pathway: UDP from UMP (UMPK route)
Step 1 of 1: UMP kinase (EC 2.7.4.22). Genes: pyrH (SAMN05421829_109122, A0A1N6XU32)
  UMP + ATP = UDP + ADP [RHEA:24400]

Sub-pathway: CTP from UDP
Step 2 of 2: CTP synthase (glutamine hydrolyzing) (EC 6.3.4.2). Genes: pyrG (SAMN05421829_105154, A0A1N6TZ60)
  UTP + L-glutamine + ATP + H2O = CTP + L-glutamate + ADP + phosphate + 2 H(+) [RHEA:26426]
  L-glutamine + H2O = L-glutamate + NH4(+) [RHEA:15889]
  UTP + NH4(+) + ATP = CTP + ADP + phosphate + 2 H(+) [RHEA:16597]

Pathway: CTP biosynthesis via de novo pathway (pyrimidine metabolism) in Aromatoleum tolulyticum.
